SUMOylation of nuclear envelope proteins

Organism: Mus musculus
Source: Reactome R-MMU-9793242

Inferred computationally, by protein orthology, from the curated human pathway; names of forms and residue numbers follow that pathway's proteins.

Parent pathway: SUMO E3 ligases SUMOylate target proteins

References, PMID: 9019411, 9497385, 18606848, 18691969

Steps:

1. Conjugation of SUMO1 to RANGAP1
Reaction: RANGAP1 homodimer [nuclear envelope] + 2 SUMO1:C93-UBE2I [nucleoplasm] => 2 Ube2i [nucleoplasm] + SUMO1:RANGAP1 homodimer [nuclear envelope]
Enzyme or catalyst: SUMO1:C93-UBE2I [nucleoplasm], SUMO transferase activity (active unit: Ube2i)
Where:
  RANGAP1 homodimer = complex of 2 Rangap1
  SUMO1:C93-UBE2I = complex of UBE2I-G97-SUMO1, SUMO1-C93-UBE2I
  UBE2I-G97-SUMO1: with S-(glycyl)-L-cysteine (Cys-Gly) at 97
  SUMO1-C93-UBE2I: with S-(glycyl)-L-cysteine (Cys-Gly) at 93
  SUMO1:RANGAP1 homodimer = complex of 2 Rangap1 {sumoylated lysine at 524}
References, PMID: 9019411, 9497385, 18691969
Follows, from another pathway: Transfer of SUMO1 from E1 to UBE2I (UBC9) (in SUMO is transferred from E1 to E2 (UBE2I, UBC9))
Leads on, in another pathway, to: RAN stimulates fusion of nuclear envelope (NE) membranes (in Postmitotic nuclear pore complex (NPC) reformation)

Genes (3): Rangap1, Sumo1, Ube2i